Organism: Pseudoroseomonas cervicalis ATCC 49957. Proteins placed by automatic annotation (unreviewed entries).

Sub-pathway: S-methyl-5-thio-alpha-D-ribose 1-phosphate from S-methyl-5'-thioadenosine (phosphorylase route)
Step 1 of 1: S-methyl-5'-thioadenosine phosphorylase (EC 2.4.2.28). Genes: mtnP (HMPREF0731_4286, D5RT74)
  S-methyl-5'-thioadenosine + phosphate = 5-(methylsulfanyl)-alpha-D-ribose 1-phosphate + adenine [RHEA:11852]

Sub-pathway: L-methionine from S-methyl-5-thio-alpha-D-ribose 1-phosphate
Step 1 of 6: S-methyl-5-thioribose-1-phosphate isomerase (EC 5.3.1.23). Genes: mtnA (HMPREF0731_3844, D5RRY2)
  5-(methylsulfanyl)-alpha-D-ribose 1-phosphate = 5-(methylsulfanyl)-D-ribulose 1-phosphate [RHEA:19989]
  5-deoxy-alpha-D-ribose 1-phosphate = 5-deoxy-D-ribulose 1-phosphate [RHEA:61296]
Step 2 of 6: methylthioribulose 1-phosphate dehydratase (EC 4.2.1.109). Genes: mtnB (HMPREF0731_3965, D5RSA3)
  5-(methylsulfanyl)-D-ribulose 1-phosphate = 5-methylsulfanyl-2,3-dioxopentyl phosphate + H2O [RHEA:15549]
Step 3 of 6: acireductone synthase (EC 3.1.3.77). Genes: mtnC (HMPREF0731_3963, D5RSA1)
  5-methylsulfanyl-2,3-dioxopentyl phosphate + H2O = 1,2-dihydroxy-5-(methylsulfanyl)pent-1-en-3-one + phosphate [RHEA:21700]
Step 5 of 6: acireductone dioxygenase (Fe(2+)-requiring) (EC 1.13.11.54); acireductone dioxygenase (Ni(2+)-requiring) (EC 1.13.11.53). Genes: mtnD (HMPREF0731_3964, D5RSA2)
  1,2-dihydroxy-5-(methylsulfanyl)pent-1-en-3-one + O2 = 4-methylsulfanyl-2-oxobutanoate + formate + 2 H(+) [RHEA:24504]
  1,2-dihydroxy-5-(methylsulfanyl)pent-1-en-3-one + O2 = 3-(methylsulfanyl)propanoate + CO + formate + 2 H(+) [RHEA:14161]

Pathway: L-methionine biosynthesis via salvage pathway (amino-acid biosynthesis) in Pseudoroseomonas cervicalis ATCC 49957.
